Hydrolases: acting on acid anhydrides (EC 3.6) in the metabolic network bigg_iJN1463 of Pseudomonas putida (strain ATCC 47054 / DSM 6125 / CFBP 8728 / NCIMB 11950 / KT2440)

- Guanosine-5'-triphosphate,3'-diphosphate diphosphatase (GTPDPDP): guanosine 3'-diphosphate 5'-triphosphate + H2O => guanosine 3',5'-bis(diphosphate) + H(+) + phosphate [cytoplasm]. Genes: PP_5216. EC 3.6.1.11
- Nucleoside-diphosphatase (dUDP) (NDP8): dUDP + H2O => H(+) + dUMP + phosphate [cytoplasm]. Genes: PP_5286. EC 3.6.1.23
- Inorganic triphosphatase (PPA2): triphosphate + H2O => diphosphate + phosphate [cytoplasm]. Genes: PP_5216. EC 3.6.1.25
- Thiamin pyrophosphatase (TDP): thiamine diphosphate + H2O => H(+) + thiamine phosphate + phosphate [cytoplasm]. Genes: PP_5100. EC 3.6.1.15
- Inorganic diphosphatase (IDPh_1/PPA): diphosphate + H2O => H(+) + 2 phosphate [cytoplasm]. Genes: PP_0538 or PP_0538 or PP_5216 or PP_1620. EC 3.6.1.1
- NAD diphosphatase (NADDP): NAD(+) + H2O => AMP + 2 H(+) + beta-nicotinamide D-ribonucleotide [cytoplasm]. Genes: PP4029. EC 3.6.1.22
- Nucleoside triphosphate pyrophosphorylase (dgtp) (NTPP1): dGTP + H2O => diphosphate + H(+) + dGMP [cytoplasm]. Genes: PP_1657. EC 3.6.1.55, 3.6.1.8
- Nucleoside triphosphate pyrophosphorylase (ditp) (NTPP10): dITP + H2O => diphosphate + dIMP + H(+) [cytoplasm]. Genes: PP_5100. EC 3.6.1.66
- Nucleoside triphosphate pyrophosphorylase (atp) (NTPP6): ATP + H2O => diphosphate + AMP + H(+) [cytoplasm]. Genes: PP_1657. EC 3.6.1.8, 3.6.1.9, 3.1.4.1
- Phosphoribosyl-ATP pyrophosphatase (PRATPP): 1-(5-Phosphoribosyl)-ATP + H2O => diphosphate + H(+) + 1-(5-Phosphoribosyl)-AMP [cytoplasm]. Genes: PP_5015. EC 3.6.1.31
- Dihydroneopterin monophosphate dephosphorylase (DNMPPA): 7,8-dihydroneopterin 3'-phosphate + H2O => a 7,8-dihydroneopterin + phosphate [cytoplasm]. EC 3.6.1, 3.6.1.-
- ATP maintenance requirement (ATPM/NTP1): ATP + H2O => ADP + H(+) + phosphate [cytoplasm]. Genes: PP_4903. EC 3.6.4.13, 5.6.2.4, 3.6.4.12, 5.6.2.3
- Nucleoside-triphosphatase (GTP) (NTP3): GTP + H2O => GDP + H(+) + phosphate [cytoplasm]. Genes: PP_4893 or PP_4639 or PP_4903. EC 3.6.5.n1, 3.6.5.4, 3.6.5.2, 3.6.5.3
- Nucleoside-triphosphatase (CTP) (NTP5): CTP + H2O => CDP + H(+) + phosphate [cytoplasm]. Genes: PP_4903. EC 3.6.1.5, 3.6.1.15
- Nucleoside triphosphate pyrophosphorylase (xtp) (NTPP11): XTP + H2O => XMP + diphosphate + H(+) [cytoplasm]. Genes: PP_5100. EC 3.6.1.66
- Nucleoside triphosphate pyrophosphorylase (gtp) (NTPP2): GTP + H2O => GMP + diphosphate + H(+) [cytoplasm]. Genes: PP_1657. EC 3.6.1.55, 3.6.1.9, 3.6.1.8
- Nucleoside triphosphate pyrophosphorylase (ctp) (NTPP4): CTP + H2O => CMP + diphosphate + H(+) [cytoplasm]. Genes: PP_1657. EC 3.6.1.9, 3.6.1.65, 3.6.1.8
- Nucleoside triphosphate pyrophosphorylase (utp) (NTPP8): UTP + H2O => diphosphate + UMP + H(+) [cytoplasm]. Genes: PP_0936 or PP_1657. EC 3.6.1.9
- Nucleoside triphosphate pyrophosphorylase (itp) (NTPP9): ITP + H2O => IMP + diphosphate + H(+) [cytoplasm]. Genes: PP_5100. EC 3.6.1.66
- Nucleoside-triphosphatase (ITP) (NTP10): ITP + H2O => IDP + H(+) + phosphate [cytoplasm]. Genes: PP_4903. EC 3.6.1.73
- Ap4A hydrolase (AP4AH): P(1),P(4)-bis(5'-adenosyl) tetraphosphate + H2O => 2 ADP + 2 H(+) [cytoplasm]. Genes: PP_0399. EC 3.6.1.41
- ADPribose diphosphatase (ADPRDP): ADP-beta-D-ribose + H2O => alpha-D-ribofuranose 5-phosphate + AMP + 2 H(+) [cytoplasm]. Genes: PP_4919 or PP_0260. EC 3.6.1.13, 3.6.1.21
- Dihydroneopterin triphosphate pyrophosphatase (DNTPPA): 7,8-dihydroneopterin 3'-triphosphate + H2O => diphosphate + 7,8-dihydroneopterin 3'-phosphate + H(+) [cytoplasm]. EC 3.6.1.67
- Nucleoside triphosphate pyrophosphorylase (datp) (NTPP5): dATP + H2O => diphosphate + H(+) + dAMP [cytoplasm]. Genes: PP_1657. EC 3.6.1.8, 3.6.1.9
- Nucleoside triphosphate pyrophosphorylase (dctp) (NTPP3): dCTP + H2O => diphosphate + H(+) + dCMP [cytoplasm]. Genes: PP_1657. EC 3.6.1.12, 3.6.1.9, 3.6.1.23, 3.6.1.65
- Nucleoside triphosphate pyrophosphorylase (dttp) (NTPP7): dTTP + H2O => diphosphate + H(+) + dTMP [cytoplasm]. Genes: PP_0936 or PP_1657. EC 3.6.1.9
- DUTP diphosphatase (DUTPDP): dUTP + H2O => diphosphate + H(+) + dUMP [cytoplasm]. Genes: PP_5286. EC 3.6.1.23
